A KEGG organism pathway
Organism: Dickeya chrysanthemi (Prokaryotes > Bacteria > Enterobacteria > Dickeya)
Genes are placed on KEGG's reference pathway by orthology. The organism may not use every step.
Only part of this genome's gene assignments is listed here.

Genes:
Dd1591_2215: glyceraldehyde-3-phosphate dehydrogenase, type I [K00134; EC 1.2.1.12]

The pathway described above: Pathogenic Escherichia coli infection - Dickeya chrysanthemi
KEGG pathway dze05130
Class: Human Diseases > Infectious disease: bacterial
